One subsystem of EMBL GEMs Paenibacillus beijingensis DSM 24997, a genome-scale metabolic model of Paenibacillus beijingensis DSM 24997: 14 reactions and 18 genes.
The model file names no subsystems; reactions are grouped by the subsystem or pathway that their identifiers have in BiGG, VMH, KEGG or MetaCyc, so a group may be only a fragment of its pathway.

1. Aspartate kinase, EC 2.7.2.4
   L-Aspartate + ATP ⇌ 4-Phospho-L-aspartate + ADP  (cytosol)
   Genes: WP_045672045.1 or WP_045672696.1

2. Aspartate-semialdehyde dehydrogenase, EC 1.2.1.11
   L-Aspartate 4-semialdehyde + NADP+ + Phosphate ⇌ 4-Phospho-L-aspartate + H+ + NADPH  (cytosol)
   Genes: WP_045672044.1

3. L-allo-threonine dehydrogenase, EC 1.1.1.381
   L-Allo-threonine + NADP+ ⇌ L-2-Amino-3-oxobutanoate + H+ + NADPH  (cytosol)
   Genes: WP_045672309.1

4. Homoserine dehydrogenase (NADPH), EC 1.1.1.3
   L-Homoserine + NADP+ ⇌ L-Aspartate 4-semialdehyde + H+ + NADPH  (cytosol)
   Genes: WP_045669814.1 or WP_045671503.1

5. Dihydrodipicolinate synthase
   L-Aspartate 4-semialdehyde + Pyruvate → 2,3-Dihydrodipicolinate + H+ + 2 H2O  (cytosol)
   Genes: WP_045670221.1 or WP_045672046.1

6. Dihydrodipicolinate reductase (NADPH), EC 1.3.1.26
   2,3-Dihydrodipicolinate + H+ + NADPH → NADP+ + 2,3,4,5-Tetrahydrodipicolinate  (cytosol)
   Genes: WP_045672566.1

7. Tetrahydrodipicolinate succinylase, EC 2.3.1.117
   H2O + Succinyl-CoA + 2,3,4,5-Tetrahydrodipicolinate → CoA + N-Succinyl-2-L-amino-6-oxoheptanedioate  (cytosol)

8. Succinyldiaminopimelate transaminase, EC 2.6.1.17
   2-Oxoglutarate + N-Succinyl-LL-2,6-diaminoheptanedioate ⇌ L-Glutamate + N-Succinyl-2-L-amino-6-oxoheptanedioate  (cytosol)
   Genes: WP_045669069.1

9. Homoserine kinase, EC 2.7.1.39
   ATP + L-Homoserine → ADP + H+ + O-Phospho-L-homoserine  (cytosol)
   Genes: WP_045671504.1

10. Threonine synthase, EC 4.2.3.1
   H2O + O-Phospho-L-homoserine → Phosphate + L-Threonine  (cytosol)
   Genes: WP_045670114.1 or WP_045671305.1 or WP_045672233.1

11. Succinyl-diaminopimelate desuccinylase, EC 3.5.1.18
   H2O + N-Succinyl-LL-2,6-diaminoheptanedioate → LL-2,6-Diaminoheptanedioate + Succinate  (cytosol)
   Genes: WP_045669607.1

12. Diaminopimelate epimerase, EC 5.1.1.7
   LL-2,6-Diaminoheptanedioate ⇌ Meso-2,6-Diaminoheptanedioate  (cytosol)
   Genes: WP_045671879.1

13. Diaminopimelate decarboxylase, EC 4.1.1.20
   Meso-2,6-Diaminoheptanedioate + H+ → CO2 + L-Lysine  (cytosol)
   Genes: WP_082084128.1

14. Lysine decarboxylase, EC 4.1.1.18
   H+ + L-Lysine → 1,5-Diaminopentane + CO2  (cytosol)
   Genes: WP_045670334.1

Subsystem: Threonine and Lysine Metabolism